One subsystem of EMBL GEMs Herpetosiphon geysericola DSM 7119, a genome-scale metabolic model of Herpetosiphon geysericola DSM 7119: 22 reactions and 33 genes.
The model file names no subsystems; reactions are grouped by the subsystem or pathway that their identifiers have in BiGG, VMH, KEGG or MetaCyc, so a group may be only a fragment of its pathway.

1. Alcohol dehydrogenase (ethanol, NADP), EC 1.1.1.1, 1.1.1.184, 1.1.1.2
   Ethanol + Nicotinamide adenine dinucleotide phosphate <=> Acetaldehyde + H+ + Nicotinamide adenine dinucleotide phosphate - reduced  (cytosol)
   Genes: WP_054532779.1 or WP_054533558.1

2. Enolase, EC 4.2.1.11
   D-Glycerate 2-phosphate <=> H2O + Phosphoenolpyruvate  (cytosol)
   Genes: WP_054536745.1

3. Pyruvate kinase, EC 2.7.1.40
   ADP + H+ + Phosphoenolpyruvate => ATP + Pyruvate  (cytosol)
   Genes: WP_054533766.1 or WP_054536374.1

4. L-lactate dehydrogenase, EC 1.1.1.27
   L-Lactate + Nicotinamide adenine dinucleotide <=> H+ + Nicotinamide adenine dinucleotide - reduced + Pyruvate  (cytosol)

5. Phosphoenolpyruvate synthase, EC 2.7.9.2
   ATP + H2O + Pyruvate => AMP + 2 H+ + Phosphoenolpyruvate + Phosphate  (cytosol)
   Genes: WP_054532732.1

6. Glucose 6 phosphate isomerase, EC 5.3.1.9
   Beta D glucose 6 phosphate <=> D-Fructose 6-phosphate  (cytosol)

7. Phosphofructokinase, EC 2.7.1.11
   ATP + D-Fructose 6-phosphate => ADP + D-Fructose 1,6-bisphosphate + H+  (cytosol)
   Genes: WP_054534819.1 or WP_054535627.1

8. Fructose-bisphosphate aldolase, EC 4.1.2.13
   D-Fructose 1,6-bisphosphate <=> Dihydroxyacetone phosphate + Glyceraldehyde 3-phosphate  (cytosol)
   Genes: WP_054533567.1

9. Triose-phosphate isomerase, EC 5.3.1.1
   Dihydroxyacetone phosphate <=> Glyceraldehyde 3-phosphate  (cytosol)
   Genes: WP_054532545.1 or WP_054536436.1

10. Glyceraldehyde-3-phosphate dehydrogenase, EC 1.2.1.59
   Glyceraldehyde 3-phosphate + Nicotinamide adenine dinucleotide + Phosphate <=> 3-Phospho-D-glyceroyl phosphate + H+ + Nicotinamide adenine dinucleotide - reduced  (cytosol)
   Genes: WP_054534674.1

11. Phosphoglycerate kinase, EC 2.7.2.3
   3-Phospho-D-glycerate + ATP <=> 3-Phospho-D-glyceroyl phosphate + ADP  (cytosol)
   Genes: WP_054536436.1

12. Fructose-bisphosphatase, EC 3.1.3.11
   D-Fructose 1,6-bisphosphate + H2O => D-Fructose 6-phosphate + Phosphate  (cytosol)
   Genes: WP_054533340.1 or WP_054535046.1

13. Glucose-6-phosphate isomerase, EC 5.3.1.9
   D-Glucose 6-phosphate <=> D-Fructose 6-phosphate  (cytosol)
   Genes: WP_054536440.1

14. Glycine-cleavage complex, EC 1.8.1.4
   Nicotinamide adenine dinucleotide + Dihydrolipolprotein => H+ + Nicotinamide adenine dinucleotide - reduced + Lipoylprotein  (cytosol)

15. Hexokinase (D-glucose:ATP), EC 2.7.1.2
   ATP + D-Glucose => ADP + D-Glucose 6-phosphate + H+  (cytosol)
   Genes: WP_054534319.1 or WP_054537218.1

16. PEPCK re, EC 4.1.1.32
   GTP + Oxaloacetate => CO2 + GDP + Phosphoenolpyruvate  (cytosol)
   Genes: WP_054534543.1 or WP_054534603.1

17. Phosphoglycerate mutase, EC 5.4.2.12
   D-Glycerate 2-phosphate <=> 3-Phospho-D-glycerate  (cytosol)
   Genes: WP_054532671.1 or WP_054533444.1 or WP_054533892.1 or WP_054534717.1 or WP_054535027.1 or WP_054536259.1 or WP_054536522.1

18. 1,4-alpha-glucan branching enzyme (glycogen -> bglycogen), EC 2.4.1.18
   Glycogen => Branching glycogen  (cytosol)

19. Glycogen debranching enzyme (bglycogen -> glycogen), EC 2.4.1.18
   Branching glycogen => Glycogen  (cytosol)
   Genes: WP_083469842.1

20. Glycogen phosphorylase
   Glycogen + Phosphate => D-Glucose 1-phosphate  (cytosol)
   Genes: WP_054534266.1 or WP_054537488.1

21. Glucose-1-phosphate adenylyltransferase, EC 2.7.7.27
   ATP + D-Glucose 1-phosphate + H+ => ADPglucose + Diphosphate  (cytosol)
   Genes: WP_054535551.1

22. Glycogen synthase (ADPGlc), EC 2.4.1.21
   ADPglucose => ADP + Glycogen + H+  (cytosol)
   Genes: WP_054532577.1 or WP_054533676.1 or WP_054534836.1

Genes: WP_054532779.1, WP_054533558.1, WP_054536745.1, WP_054533567.1, WP_054533340.1, WP_054535046.1, WP_054534674.1, WP_054534266.1, WP_054537488.1, WP_054532577.1, WP_054533676.1, WP_054534836.1, WP_083469842.1, WP_054535551.1, WP_054534319.1, WP_054537218.1, WP_054534543.1, WP_054534603.1, WP_054534819.1, WP_054535627.1, WP_054536440.1, WP_054536436.1, WP_054532671.1, WP_054533444.1, WP_054533892.1, WP_054534717.1, WP_054535027.1, WP_054536259.1, WP_054536522.1, WP_054532732.1, WP_054533766.1, WP_054536374.1, WP_054532545.1

Subsystem: Glycolysis / Gluconeogenesis